Gut microbiome atlas model msp_0404: Phenylalanine metabolism
Organism: unclassified Clostridiales 5 (metagenomic species pangenome msp_0404)
7 reactions.
The model file names no subsystems; reactions are grouped by the subsystem or pathway that their identifiers have in BiGG, VMH, KEGG or MetaCyc, so a group may be only a fragment of its pathway.

- 2-Oxoglutarate + L-Phenylalanine <-> L-Glutamate + Phenylpyruvate in the cytosol. L-Phenylalanine:2-oxoglutarate aminotransferase (EC 2.6.1.1, 2.6.1.1, 2.6.1.9, 2.6.1.5, 2.6.1.57, 2.6.1.58, 2.6.1.9), no gene assigned.
- CoA + 3-Oxoadipyl-CoA -> Acetyl-CoA + Succinyl-CoA in the cytosol. Succinyl-CoA:acetyl-CoA C-acyltransferase (EC 2.3.1.16, 2.3.1.174), no gene assigned.
- H2O + Hippurate <-> Glycine + Benzoate in the cytosol. N-Benzoylglycine amidohydrolase (EC 3.5.1.32), no gene assigned.
- NADH + H+ + (E)-Cinnamate -> NAD + Phenylpropanoate in the cytosol. Phenylpropanoate:NAD+ delta2-oxidoreductase (EC 1.3.1.31), no gene assigned.
- H2O + H+ + 2-Phenylacetamide <-> NH3 + PACT in the cytosol. 2-phenylacetamide amidohydrolase (EC 3.5.1.4), no gene assigned.
- ATP + CoA + PACT -> PPi + AMP + Phenylacetyl-CoA in the cytosol. Phenylacetate:CoA ligase (EC 6.2.1.30), no gene assigned.
- NADH + H+ + alpha-Tolualdehyde -> NAD + 2-phenylethanol in the cytosol. Phenylethylalcohol:NAD+ oxidoreductase (EC 1.1.1.90), no gene assigned.